Redox homeostasis > controlled reactive oxygen generation
Beta vulgaris subsp. vulgaris, MapMan bin assignment (MapMan store resource 534)

Identifier: 10.1
Parent bin: Redox homeostasis
Child terms with annotated genes: Redox homeostasis > controlled reactive oxygen generation > NADPH-oxidase (Rboh) (5); Redox homeostasis > controlled reactive oxygen generation > xanthine dehydrogenase (1)

Redox homeostasis > controlled reactive oxygen generation > NADPH-oxidase (Rboh) (5):
bv4_075730_oajz, bv5_099740_zpio, bv5_123540_rpki, bv7_174850_ogrh, bv8_190890_terf

Redox homeostasis > controlled reactive oxygen generation > xanthine dehydrogenase (1):
bv4_072500_mhcr
